Pathway: Monobactam biosynthesis - Syntrophotalea acetylenivorans
KEGG pathway pef00261
Organism: Syntrophotalea acetylenivorans (Prokaryotes > Bacteria > Thermodesulfobacteriota > Syntrophotalea)
Genes are placed on KEGG's reference pathway by orthology. The organism may not use every step.
Class: Metabolism > Biosynthesis of other secondary metabolites

## Reactions
  L-Aspartate => 4-Phospho-L-aspartate. ATP + L-Aspartate <=> ADP + 4-Phospho-L-aspartate (R00480, EC 2.7.2.4). Catalysed by aspartate kinase: A7E78_06005.
  Sulfate => Adenylyl sulfate. ATP + Sulfate <=> Diphosphate + Adenylyl sulfate (R00529, EC 2.7.7.4). Catalysed by sulfate adenylyltransferase subunit 2: A7E78_12205.
  Pyruvate + L-Aspartate 4-semialdehyde => (2S,4S)-4-Hydroxy-2,3,4,5-tetrahydrodipicolinate. L-Aspartate 4-semialdehyde + Pyruvate <=> (2S,4S)-4-Hydroxy-2,3,4,5-tetrahydrodipicolinate + H2O (R10147, EC 4.3.3.7). Catalysed by 4-hydroxy-tetrahydrodipicolinate synthase: A7E78_13765.
  (2S,4S)-4-Hydroxy-2,3,4,5-tetrahydrodipicolinate => 2,3,4,5-Tetrahydrodipicolinate. 2,3,4,5-Tetrahydrodipicolinate + NAD+ + H2O <=> (2S,4S)-4-Hydroxy-2,3,4,5-tetrahydrodipicolinate + NADH + H+ (R04198, EC 1.17.1.8). Catalysed by 4-hydroxy-tetrahydrodipicolinate reductase: A7E78_13760.
  (2S,4S)-4-Hydroxy-2,3,4,5-tetrahydrodipicolinate => 2,3,4,5-Tetrahydrodipicolinate. 2,3,4,5-Tetrahydrodipicolinate + NADP+ + H2O <=> (2S,4S)-4-Hydroxy-2,3,4,5-tetrahydrodipicolinate + NADPH + H+ (R04199, EC 1.17.1.8). Catalysed by 4-hydroxy-tetrahydrodipicolinate reductase: A7E78_13760.

## Other genes on the map
  A7E78_04870: aspartate-semialdehyde dehydrogenase [K00133; EC 1.2.1.11]
